Glycine, serine and threonine metabolism - Nereida sp. NH-UV-3
KEGG pathway ner00260
Organism: Nereida sp. NH-UV-3 (Prokaryotes > Bacteria > Alphaproteobacteria > Nereida)
The steps and any description are KEGG's general ones. This genome's genes are matched to them by orthology.
Only part of this genome's gene assignments is listed here.
Class: Metabolism > Amino acid metabolism

[Betaine degradation, bacteria, betaine => pyruvate (module M00975, partly present)]
(1) Betaine => N,N-Dimethylglycine. Reaction R13016.
(2) N,N-Dimethylglycine => Sarcosine. Reaction R01564 or R01565 or R13028.
(3) Sarcosine => Glycine. Sarcosine + H2O + Oxygen <=> Glycine + Formaldehyde + Hydrogen peroxide (R00610, EC 1.5.3.1). Catalysed by sarcosine oxidase, subunit beta: soxB_2 (NeNHUV3_05750); sarcosine oxidase, subunit delta: soxD_2 (NeNHUV3_05730). Alternatively: Sarcosine + Tetrahydrofolate + Oxygen <=> Glycine + 5,10-Methylenetetrahydrofolate + Hydrogen peroxide (R12967, EC 1.5.3.24). Catalysed by sarcosine oxidase, subunit beta: soxB_2; sarcosine oxidase, subunit delta: soxD_2.
(4) Glycine <=> L-Serine. 5,10-Methylenetetrahydrofolate + Glycine + H2O <=> Tetrahydrofolate + L-Serine (R00945, EC 2.1.2.1). Catalysed by glycine hydroxymethyltransferase: glyA2 (NeNHUV3_10610).
(5) L-Serine => Pyruvate. L-Serine <=> Pyruvate + Ammonia (R00220, EC 4.3.1.19). Catalysed by threonine dehydratase: thadh (NeNHUV3_11320), ilvA (NeNHUV3_15920).

[Further reactions]
  L-Aspartate => 4-Phospho-L-aspartate. ATP + L-Aspartate <=> ADP + 4-Phospho-L-aspartate (R00480, EC 2.7.2.4). Catalysed by aspartate kinase: lysC (NeNHUV3_22700).
  4-Phospho-L-aspartate => L-Aspartate 4-semialdehyde. L-Aspartate 4-semialdehyde + Orthophosphate + NADP+ <=> 4-Phospho-L-aspartate + NADPH + H+ (R02291, EC 1.2.1.11). Catalysed by aspartate-semialdehyde dehydrogenase: asd2 (NeNHUV3_14540).
  Dihydrolipoylprotein => Lipoylprotein. Dihydrolipoylprotein + NAD+ <=> Lipoylprotein + NADH + H+ (R03815, EC 1.8.1.4). Catalysed by dihydrolipoyl dehydrogenase: lpd (NeNHUV3_00770), lpd3 (NeNHUV3_20190).
  Glycine => 5-Aminolevulinate. Succinyl-CoA + Glycine <=> 5-Aminolevulinate + CoA + CO2 (R00830, EC 2.3.1.37). Catalysed by 5-aminolevulinate synthase: hemA_1 (NeNHUV3_00580).
  L-Threonine => 2-Oxobutanoate. L-Threonine <=> 2-Oxobutanoate + Ammonia (R00996, EC 4.3.1.19). Catalysed by threonine dehydratase: thadh, ilvA.
